Glutamate metabolism in Thermosulfidibacter takaii ABI70S6
Subsystem of EMBL GEMs Thermosulfidibacter takaii ABI70S6, a genome-scale metabolic model of Thermosulfidibacter takaii ABI70S6. It holds 5 reactions and 10 genes.
The model file names no subsystems; reactions are grouped by the subsystem or pathway that their identifiers have in BiGG, VMH, KEGG or MetaCyc, so a group may be only a fragment of its pathway.

- ATP + L-Glutamate + Ammonium → ADP + L-Glutamine + H+ + Phosphate in the cytosol. Glutamine synthetase (EC 6.3.1.2), encoded by WP_068549197.1.
- 2-Oxoglutarate + L-Glutamine + H+ + NADH → 2 L-Glutamate + NAD+ in the cytosol. Glutamate synthase  NADH2 (EC 1.4.1.14), encoded by WP_068548477.1 and WP_068548479.1 and WP_068548481.1 and WP_068548483.1 and WP_068550729.1.
- L-Glutamate + H+ → 4-Aminobutanoate + CO2 in the cytosol. Glutamate Decarboxylase (EC 4.1.1.15), encoded by WP_068548678.1.
- L-Glutamate + H2O + NAD+ → 2-Oxoglutarate + H+ + NADH + Ammonium in the cytosol. Glutamate dehydrogenase  NAD (EC 1.4.1.4), encoded by WP_068548648.1.
- 2-Oxoglutarate + L-Glutamine + H+ + NADPH → 2 L-Glutamate + NADP+ in the cytosol. Glutamate synthase (NADPH) (EC 1.4.1.13), encoded by (WP_068548477.1 and WP_068549495.1) or (WP_068548477.1 and WP_068549566.1).

Genes: WP_068549197.1, WP_068548678.1, WP_068548648.1, WP_068548477.1, WP_068548479.1, WP_068548481.1, WP_068548483.1, WP_068550729.1, WP_068549495.1, WP_068549566.1